Galactose metabolism in Alicyclobacillus vulcanalis

Class: Carbohydrate metabolism. Proteins placed by automatic annotation (unreviewed entries).

Member: galactokinase (EC 2.7.1.6). Genes: galK (SAMN05421799_101352, A0A1N7K4S1)
  alpha-D-galactose + ATP = alpha-D-galactose 1-phosphate + ADP + H(+) [RHEA:13553]
Member: UDP-glucose--hexose-1-phosphate uridylyltransferase (EC 2.7.7.12). Genes: SAMN05421799_101353 (A0A1N7K4U5)
  alpha-D-galactose 1-phosphate + UDP-alpha-D-glucose = alpha-D-glucose 1-phosphate + UDP-alpha-D-galactose [RHEA:13989]
Member: UDP-glucose 4-epimerase (EC 5.1.3.2). Genes: SAMN05421799_108153 (A0A1N7NID8)
  UDP-alpha-D-glucose = UDP-alpha-D-galactose [RHEA:22168]
